LPS core biosynthesis in Pseudomonas meliae

Class: Bacterial outer membrane biogenesis. Proteins placed by automatic annotation (unreviewed entries).

Member: D-glycero-beta-D-manno-heptose-7-phosphate kinase (EC 2.7.1.167); D-glycero-beta-D-manno-heptose 1-phosphate adenylyltransferase (EC 2.7.7.70). Genes: hldE (ALO64_04616, A0A0P9UH46)
  D-glycero-beta-D-manno-heptose 7-phosphate + ATP = D-glycero-beta-D-manno-heptose 1,7-bisphosphate + ADP + H(+) [RHEA:27473]
  D-glycero-beta-D-manno-heptose 1-phosphate + ATP + H(+) = ADP-D-glycero-beta-D-manno-heptose + diphosphate [RHEA:27465]
Member: lipid IVA 3-deoxy-D-manno-octulosonic acid transferase (EC 2.4.99.12). Genes: ALO64_05486 (A0A0P9VPS7)
  lipid IVA (E. coli) + CMP-3-deoxy-beta-D-manno-octulosonate = alpha-Kdo-(2->6)-lipid IVA (E. coli) + CMP + H(+) [RHEA:28066]
Other members. Genes: ALO64_04601 (A0A0P9WX10)
